Solute transport > carrier-mediated transport > BART-type transporter superfamily > small solute transporter *(BASS4)
Solanum tuberosum, MapMan bin assignment (Mercator4 v7, UniTato)

Identifier: 24.2.4.2
Parent bin: Solute transport > carrier-mediated transport > BART-type transporter superfamily

Genes assigned to this bin (2):
- Soltu.DM.07G005760
- Soltu.DM.07G005770
